Organism: Devosia chinhatensis. Proteins placed by automatic annotation (unreviewed entries).

Sub-pathway: D-ribose 5-phosphate from beta-D-ribopyranose
Step 2 of 2: ribokinase (EC 2.7.1.15). Genes: rbsK (VE26_15365, A0A0F5FHB0)
  D-ribose + ATP = D-ribose 5-phosphate + ADP + H(+) [RHEA:13697]

Pathway: D-ribose degradation (carbohydrate metabolism) in Devosia chinhatensis.
